Tricarboxylic acid cycle in Chelydra serpentina

Class: Carbohydrate metabolism. Proteins placed by automatic annotation (unreviewed entries).

Sub-pathway: isocitrate from oxaloacetate
Step 1 of 2: citrate synthase (unknown stereospecificity) (EC 2.3.3.16); citrate (Si)-synthase (EC 2.3.3.1). Genes: ENSCSRG00000016629.1 (A0A8C3SYL6)
  oxaloacetate + acetyl-CoA + H2O = citrate + CoA + H(+) [RHEA:16845]
Step 2 of 2: aconitate hydratase (EC 4.2.1.3). Genes: ENSCSRG00000008231.1 (A0A8C3XMU1)
  citrate = D-threo-isocitrate [RHEA:10336]

Sub-pathway: succinate from succinyl-CoA (ligase route)
Step 1 of 1: succinate--CoA ligase (ADP-forming) (EC 6.2.1.5). Genes: SUCLA2 (A0A8C3SX39)
  succinate + ATP + CoA = succinyl-CoA + ADP + phosphate [RHEA:17661]
Step 1 of 1: succinate--CoA ligase (ADP-forming) (EC 6.2.1.5); succinate--CoA ligase (GDP-forming) (EC 6.2.1.4). Genes: SUCLG1 (A0A8C3S3B1)
  succinate + ATP + CoA = succinyl-CoA + ADP + phosphate [RHEA:17661]
  GTP + succinate + CoA = succinyl-CoA + GDP + phosphate [RHEA:22120]
Step 1 of 1: succinate--CoA ligase (GDP-forming) (EC 6.2.1.4). Genes: SUCLG2 (A0A8C3RNP2)
  GTP + succinate + CoA = succinyl-CoA + GDP + phosphate [RHEA:22120]

Sub-pathway: fumarate from succinate (eukaryal route)
Step 1 of 1: succinate dehydrogenase (EC 1.3.5.1). Genes: ENSCSRG00000010378.1 (A0A8C3SFW3)
  a quinone + succinate = fumarate + a quinol [RHEA:40523]
  (R)-malate + a quinone = enol-oxaloacetate + a quinol [RHEA:79827]
  (S)-malate + a quinone = enol-oxaloacetate + a quinol [RHEA:79831]
Step 1 of 1: succinate dehydrogenase (EC 1.3.5.1). Genes: ENSCSRG00000003791.1 (A0A8C3RWH6)
  a quinone + succinate = fumarate + a quinol [RHEA:40523]
  (R)-malate + a quinone = enol-oxaloacetate + a quinol [RHEA:79827]
  (S)-malate + a quinone = enol-oxaloacetate + a quinol [RHEA:79831]
  a ubiquinone + succinate = a ubiquinol + fumarate [RHEA:13713]

Sub-pathway: (S)-malate from fumarate
Step 1 of 1: fumarate hydratase (EC 4.2.1.2). Genes: ENSCSRG00000003836.1 (A0A8C3RYW3)
  (S)-malate = fumarate + H2O [RHEA:12460]

Not placed at a step:
Other members. Genes: ACO2 (G0U57_017355, A0A8T1S6F0), SDHA (G0U57_010805, A0A8T1SE72), SDHB (G0U57_004642, A0A8T1SLU4)
